Oxidative phosphorylation - Pseudanabaena sp. ABRG5-3
KEGG pathway pser00190
Organism: Pseudanabaena sp. ABRG5-3 (Prokaryotes > Bacteria > Cyanobacteriota > Pseudanabaena)
Derived from the reference map by orthology, which does not show that the pathway is active here.
Class: Metabolism > Energy metabolism

## Reactions
Succinate + Quinone => Fumarate + Hydroquinone. Quinone + Succinate <=> Hydroquinone + Fumarate (R02164, EC 1.3.5.1). Catalysed by succinate dehydrogenase flavoprotein subunit: sdhA (ABRG53_3117); succinate dehydrogenase iron-sulfur subunit: sdhB (ABRG53_1403); succinate dehydrogenase cytochrome b subunit: ABRG53_1654.
Ubiquinone + NADH + H+ => Ubiquinol + NAD+. Ubiquinone + NADH + H+ + 4 H+ <=> Ubiquinol + NAD+ + 4 H+ (R11945, EC 7.1.1.2). Catalysed by NAD(P)H-quinone oxidoreductase subunit 1: ndhA (ABRG53_3878); NAD(P)H-quinone oxidoreductase subunit 2: ndhB (ABRG53_2428); NAD(P)H-quinone oxidoreductase subunit 3: ndhC (ABRG53_1299); NAD(P)H-quinone oxidoreductase subunit 4: ndhD (ABRG53_0523), ndhD (ABRG53_0851), ndhD (ABRG53_1887), ndhD (ABRG53_3408), ndhD (ABRG53_3632); NAD(P)H-quinone oxidoreductase subunit 4L: ndhE (ABRG53_3875); NAD(P)H-quinone oxidoreductase subunit 5: ndhF (ABRG53_0524), ndhF (ABRG53_0853), ndhF (ABRG53_3404); NAD(P)H-quinone oxidoreductase subunit 6: ndhG (ABRG53_3876); NAD(P)H-quinone oxidoreductase subunit H: ndhH (ABRG53_3879); NAD(P)H-quinone oxidoreductase subunit I: ndhI (ABRG53_3877); NAD(P)H-quinone oxidoreductase subunit J: ndhJ (ABRG53_1297); NAD(P)H-quinone oxidoreductase subunit K: ndhK (ABRG53_1298); NAD(P)H-quinone oxidoreductase subunit L: ndhL (ABRG53_1029); NAD(P)H-quinone oxidoreductase subunit M: ndhM (ABRG53_3828); NAD(P)H-quinone oxidoreductase subunit N: ABRG53_2264; bidirectional [NiFe] hydrogenase diaphorase subunit: hoxE (ABRG53_4006); bidirectional [NiFe] hydrogenase diaphorase subunit: hoxF (ABRG53_4005); bidirectional [NiFe] hydrogenase diaphorase subunit: hoxU (ABRG53_4001).

## Other genes on the map
ABRG53_2726: type II NADH dehydrogenase A [K03885; EC 1.6.5.9]
ctaB (ABRG53_0305): protoheme IX farnesyltransferase [K02257; EC 2.5.1.141]
coxC (ABRG53_2170): cytochrome c oxidase subunit III [K02276; EC 7.1.1.9]
ctaE (ABRG53_2629): cytochrome c oxidase subunit III [K02276; EC 7.1.1.9]
coxA (ABRG53_2169): cytochrome c oxidase subunit I [K02274; EC 7.1.1.9]
ctaD (ABRG53_2630): cytochrome c oxidase subunit I [K02274; EC 7.1.1.9]
coxB (ABRG53_2167): cytochrome c oxidase subunit II [K02275; EC 7.1.1.9]
ctaC (ABRG53_2631): cytochrome c oxidase subunit II [K02275; EC 7.1.1.9]
ABRG53_0306: cytochrome oxidase assembly [K02259; EC 1.17.99.9]
atpA (ABRG53_2491): ATP synthase F1, alpha subunit [K02111; EC 7.1.2.2, 7.2.2.1]
atpB (ABRG53_2815): ATP synthase F1, beta subunit [K02112; EC 7.1.2.2, 7.2.2.1]
atpC (ABRG53_2835): ATP synthase subunit gamma [K02115]
atpD (ABRG53_2490): ATP synthase F1, delta subunit [K02113]
atpC (ABRG53_2816): ATP synthase F1, epsilon subunit [K02114]
atpI (ABRG53_2486): ATP synthase F0, A subunit [K02108]
atpG (ABRG53_2488): ATP synthase subunit b [K02109]
atpF (ABRG53_2489): H+transporting two-sector ATPase B/B' subunit [K02109]
atpH (ABRG53_2487): F0F1 ATP synthase subunit C [K02110]
ppa (ABRG53_0759): inorganic diphosphatase [K01507; EC 3.6.1.1]
ppk (ABRG53_1745): polyphosphate kinase [K00937; EC 2.7.4.1]
ABRG53_3978: polyphosphate kinase 2 [K22468; EC 2.7.4.34]

## Modules complete in this genome
NAD(P)H:quinone oxidoreductase, chloroplasts and cyanobacteria (M00145)
Cytochrome c oxidase, prokaryotes (M00155)
F-type ATPase, prokaryotes and chloroplasts (M00157)
